Methionine and cysteine metabolism in Propionibacterium freudenreichii ERR2221306
Subsystem of AGORA2 Propionibacterium freudenreichii ERR2221306, a genome-scale metabolic model of Propionibacterium freudenreichii ERR2221306, version 2.01. It holds 14 reactions and 13 genes.
Reactions are grouped by the subsystem they have in other AGORA2 strains.

reaction | equation | compartment | EC | gene rule | PMID
homoserine O-trans-acetylase | Acetyl-CoA + L-homoserine <-> O-Acetyl-L-homoserine + CoA | cytoplasm | 2.3.1.31 | ERR2221306.contigs.RAST.CDS.2342 | -
O-Acetyl-L-homoserine succinate-lyase (adding cysteine) | O-Acetyl-L-homoserine + L-cysteine -> Acetate + L-cystathionine + H+ | cytoplasm | 2.5.1.48 | ERR2221306.contigs.RAST.CDS.2102 | -
cysteine synthase (Thiosulfate) | O-Acetyl-L-serine + Reduced thioredoxin + thiosulfate(2-) <-> Acetate + L-cysteine + H+ + Sulfite + Oxidized thioredoxin | cytoplasm | 2.5.1.47 | ERR2221306.contigs.RAST.CDS.1357 or ERR2221306.contigs.RAST.CDS.1358 or ERR2221306.contigs.RAST.CDS.389 or ERR2221306.contigs.RAST.CDS.1485 | -
O-succinylhomoserine lyase reversible | L-cysteine + O-Succinyl-L-homoserine <-> L-cystathionine + H+ + Succinate | cytoplasm | 4.2.99.9 | ERR2221306.contigs.RAST.CDS.2102 | -
cystathionine b-lyase | L-cystathionine + H2O -> L-homocysteine + Ammonium + Pyruvate | cytoplasm | 4.4.1.8 | - | -
5-MethyltetrahydrofolateL-homocysteine S-methyltransferase | 5-Methyltetrahydrofolate + L-homocysteine <-> H+ + L-methionine + 5,6,7,8-Tetrahydrofolate | cytoplasm | 2.1.1.13 | ERR2221306.contigs.RAST.CDS.2321 | -
Methionine Adenosyltransferase | ATP + H2O + L-methionine -> S-Adenosyl-L-methionine + phosphate + Diphosphate | cytoplasm | 2.5.1.6 | ERR2221306.contigs.RAST.CDS.2314 | -
L-methionine-S-oxide reductase, reversible | L-Methionine Sulfoxide + Reduced thioredoxin <-> H2O + L-methionine + Oxidized thioredoxin | cytoplasm | 1.8.4.13, 1.8.4.14 | ERR2221306.contigs.RAST.CDS.266 | -
O-succinylhomoserine lyase (elimination), reversible | H2O + O-Succinyl-L-homoserine <-> 2-Oxobutanoate + H+ + Ammonium + Succinate | cytoplasm | 4.2.99.9 | ERR2221306.contigs.RAST.CDS.2102 | -
RE3009C | Phosphoadenosine phosphosulfate + Reduced thioredoxin -> 2 H+ + adenosine 3,5-bismonophosphate(4-) + Sulfite + Oxidized thioredoxin | cytoplasm | - | ERR2221306.contigs.RAST.CDS.758 and ERR2221306.contigs.RAST.CDS.758 | -
S-ribosylhomocysteine cleavage enzyme | S-Ribosyl-L-homocysteine -> 4,5-dihydroxy-2,3-pentanedione + L-homocysteine | cytoplasm | 4.4.1.21 | ERR2221306.contigs.RAST.CDS.2337 | -
Serine acetyltransferase (EC 2.3.1.30) | Acetyl-CoA + L-serine -> O-Acetyl-L-serine + CoA | cytoplasm | 2.3.1.30 | ERR2221306.contigs.RAST.CDS.1484 | -
cysteine synthase | O-Acetyl-L-serine + Hydrogen sulfide -> Acetate + L-cysteine + H+ | cytoplasm | 2.5.1.47 | ERR2221306.contigs.RAST.CDS.1357 or ERR2221306.contigs.RAST.CDS.1485 or ERR2221306.contigs.RAST.CDS.389 or ERR2221306.contigs.RAST.CDS.1358 | -
L-Serine Ammonia-Lyase Ec:4.3.1.17 | L-serine -> Ammonium + Pyruvate | cytoplasm | 4.3.1.17 | ERR2221306.contigs.RAST.CDS.2104 and ERR2221306.contigs.RAST.CDS.2104 | -